Inositol phosphate metabolism - Hungatella hathewayi
KEGG pathway hhj00562
Organism: Hungatella hathewayi (Prokaryotes > Bacteria > Clostridia > Hungatella)
The steps and any description are KEGG's general ones. This genome's genes are matched to them by orthology.
Class: Metabolism > Carbohydrate metabolism

Reactions:
- 1D-myo-Inositol 3-phosphate => myo-Inositol. 1D-myo-Inositol 3-phosphate + H2O <=> myo-Inositol + Orthophosphate (R01187, EC 3.1.3.25). Catalysed by myo-inositol-1(or 4)-monophosphatase: NQ487_24400.
- Inositol 1-phosphate => myo-Inositol. Inositol 1-phosphate + H2O <=> myo-Inositol + Orthophosphate (R01185, EC 3.1.3.25). Catalysed by myo-inositol-1(or 4)-monophosphatase: NQ487_24400.
- Glycerone phosphate => D-Glyceraldehyde 3-phosphate. D-Glyceraldehyde 3-phosphate <=> Glycerone phosphate (R01015, EC 5.3.1.1). Catalysed by triosephosphate isomerase (TIM): tpiA (NQ487_06725).
- myo-Inositol 4-phosphate => myo-Inositol. myo-Inositol 4-phosphate + H2O <=> myo-Inositol + Orthophosphate (R01186, EC 3.1.3.25). Catalysed by myo-inositol-1(or 4)-monophosphatase: NQ487_24400.
- scyllo-Inositol <=> 2,4,6/3,5-Pentahydroxycyclohexanone. scyllo-Inositol + NADP+ <=> 2,4,6/3,5-Pentahydroxycyclohexanone + NADPH + H+ (R09954, EC 1.1.1.-). Catalysed by scyllo-inositol 2-dehydrogenase (NADP+): NQ487_08050.
